Pathway: Aminoacyl-tRNA biosynthesis - Pyrococcus woesei
KEGG pathway pwe00970
Organism: Pyrococcus woesei (Prokaryotes > Archaea > Methanobacteriota > Pyrococcus)
Derived from the reference map by orthology, which does not show that the pathway is active here.
Only part of this genome's gene assignments is listed here.
Class: Genetic Information Processing > Translation

Reactions
- L-Cysteine => L-Cysteinyl-tRNA(Cys). ATP + L-Cysteine + tRNA(Cys) <=> AMP + Diphosphate + L-Cysteinyl-tRNA(Cys) (R03650, EC 6.1.1.16). Catalysed by cysteinyl-tRNA synthetase: cysS (ACMFNG_07785).
- Glutaminyl-tRNA => L-Glutamyl-tRNA(Gln). Glutaminyl-tRNA + L-Glutamate + Orthophosphate + ADP <=> L-Glutamyl-tRNA(Gln) + L-Glutamine + ATP + H2O (R03905, EC 6.3.5.7). Catalysed by glutamyl-tRNA(Gln) amidotransferase subunit E: gatE (ACMFNG_10215).
- Glycine => Glycyl-tRNA(Gly). ATP + Glycine + tRNA(Gly) <=> AMP + Diphosphate + Glycyl-tRNA(Gly) (R03654, EC 6.1.1.14). Catalysed by glycyl-tRNA synthetase: glyS (ACMFNG_00765).
- L-Histidine => L-Histidyl-tRNA(His). ATP + L-Histidine + tRNA(His) <=> AMP + Diphosphate + L-Histidyl-tRNA(His) (R03655, EC 6.1.1.21). Catalysed by histidyl-tRNA synthetase: hisS (ACMFNG_04310).
- L-Isoleucine => L-Isoleucyl-tRNA(Ile). ATP + L-Isoleucine + tRNA(Ile) <=> AMP + Diphosphate + L-Isoleucyl-tRNA(Ile) (R03656, EC 6.1.1.5). Catalysed by isoleucyl-tRNA synthetase: ileS (ACMFNG_08130).
- L-Leucine => L-Leucyl-tRNA. ATP + L-Leucine + tRNA(Leu) <=> AMP + Diphosphate + L-Leucyl-tRNA (R03657, EC 6.1.1.4). Catalysed by leucyl-tRNA synthetase: leuS (ACMFNG_07100).
- L-Lysine => L-Lysyl-tRNA. ATP + L-Lysine + tRNA(Lys) <=> AMP + Diphosphate + L-Lysyl-tRNA (R03658, EC 6.1.1.6). Catalysed by lysyl-tRNA synthetase, class I: lysS (ACMFNG_03635).
- L-Phenylalanine => L-Phenylalanyl-tRNA(Phe). ATP + L-Phenylalanine + tRNA(Phe) <=> AMP + Diphosphate + L-Phenylalanyl-tRNA(Phe) (R03660, EC 6.1.1.20). Catalysed by phenylalanyl-tRNA synthetase alpha chain: ACMFNG_07620; phenylalanyl-tRNA synthetase beta chain: pheT (ACMFNG_07625).
- L-Proline => L-Prolyl-tRNA(Pro). ATP + L-Proline + tRNA(Pro) <=> AMP + Diphosphate + L-Prolyl-tRNA(Pro) (R03661, EC 6.1.1.15). Catalysed by prolyl-tRNA synthetase: proS (ACMFNG_09335).
- L-Serine => L-Seryl-tRNA(Ser). ATP + L-Serine + tRNA(Ser) <=> AMP + Diphosphate + L-Seryl-tRNA(Ser) (R03662, EC 6.1.1.11). Catalysed by seryl-tRNA synthetase: serS (ACMFNG_08900).
- L-Valine => L-Valyl-tRNA(Val). ATP + L-Valine + tRNA(Val) <=> AMP + Diphosphate + L-Valyl-tRNA(Val) (R03665, EC 6.1.1.9). Catalysed by valyl-tRNA synthetase: ACMFNG_04445.
- L-Serine => L-Seryl-tRNA(Sec). ATP + L-Serine + tRNA(Sec) <=> AMP + Diphosphate + L-Seryl-tRNA(Sec) (R08218, EC 6.1.1.11). Catalysed by seryl-tRNA synthetase: serS.

Other genes on the map
- ACMFNG_00080: tRNA-Cys [K14222]
- ACMFNG_08190: tRNA-Tyr [K14236]
